Inorganic Ion Transport and Metabolism in Latilactobacillus sakei subsp. sakei 23K
Subsystem of KBase model GCF_000026065.1, a genome-scale metabolic model of Latilactobacillus sakei subsp. sakei 23K. It holds 6 reactions and 13 genes.
The model file names no subsystems; reactions are grouped by the subsystem or pathway that their identifiers have in BiGG, VMH, KEGG or MetaCyc, so a group may be only a fragment of its pathway.

1. Cadmium-translocating P-type ATPase (rxn05516_c0), EC 3.6.3.3, 3.6.3.46, 3.A.3.-.-
   H2O [cytosol] + ATP [cytosol] + Cd2+ [cytosol] -> ADP [cytosol] + Phosphate [cytosol] + H+ [cytosol] + Cd2+ [extracellular space]
   Genes: LCA_RS02030 and LCA_RS07245 and LCA_RS07080 and LCA_RS04850

2. phosphate-transporting ATPase (rxn05145_c0), EC 3.6.3.27, 3.A.1.7.-, 7.3.2.1
   H2O [cytosol] + ATP [cytosol] + Phosphate [extracellular space] <-> ADP [cytosol] + 2 Phosphate [cytosol] + H+ [cytosol]
   Genes: LCA_RS02605 and LCA_RS02610 and LCA_RS02615 and LCA_RS08835 and LCA_RS02600 and LCA_RS02595

3. zinc transport via ABC system (rxn05150_c0), EC 3.A.1.15.-, 7.2.2.s
   H2O [cytosol] + ATP [cytosol] + Zn2+ [extracellular space] -> ADP [cytosol] + Phosphate [cytosol] + Zn2+ [cytosol] + H+ [cytosol]
   Genes: LCA_RS01340 and LCA_RS01335 and LCA_RS01330

4. ATP phosphohydrolase (ferric-ion-transporting) (rxn05195_c0), EC 3.6.3.30, 7.2.2.e
   H2O [cytosol] + ATP [cytosol] + fe3 [extracellular space] -> ADP [cytosol] + Phosphate [cytosol] + H+ [cytosol] + fe3 [cytosol]

5. Mercury (Hg+2) ABC transporter (rxn10343_c0)
   H2O [cytosol] + ATP [cytosol] + Hg2+ [cytosol] -> ADP [cytosol] + Phosphate [cytosol] + H+ [cytosol] + Hg2+ [extracellular space]
   Genes: LCA_RS02030 and LCA_RS07245 and LCA_RS07080 and LCA_RS04850

6. Hydrogen sulfide oxidation (rxn08688_c0)
   Sulfate + H+ -> 2 O2 + H2S  (cytosol)